DUMP biosynthesis in Neiella litorisoli

Class: Pyrimidine metabolism. Proteins placed by automatic annotation (unreviewed entries).

Sub-pathway: dUMP from dCTP (dUTP route)
Step 1 of 2: dCTP deaminase (EC 3.5.4.13). Genes: dcd (IC617_04005, A0A8J6QHI6)
  dCTP + H2O + H(+) = dUTP + NH4(+) [RHEA:22680]
Step 2 of 2: dUTP diphosphatase (EC 3.6.1.23). Genes: dut (IC617_17140, A0A8J6UQF4)
  dUTP + H2O = dUMP + diphosphate + H(+) [RHEA:10248]
